# Cell cycle organisation > DNA replication > telomere replication

Organism: Eucalyptus grandis
Source: MapMan bin assignment (PLAZA 5.0)

Cell cycle organisation > DNA replication > telomere replication > telomerase ribonucleoprotein complex (2):
Eucgr.I01173, LOC104423501

Cell cycle organisation > DNA replication > telomere replication > telomere integrity maintenance complex (11):
LOC104416534, LOC104449349, Eucgr.H01435, LOC104414637, LOC104456968, Eucgr.L02901, LOC108954958, Eucgr.L00806, Eucgr.H01429, Eucgr.H03266, Eucgr.H03265

Cell cycle organisation > DNA replication > telomere replication > telomeric dsDNA-binding protein (8):
- LOC104421078 (telomeric repeat-binding factor 2)
- LOC104421640 (hypothetical protein)
- LOC104425075 (uncharacterized LOC104425075)
- LOC104432726 (telomere repeat-binding protein 5)
- LOC104419666 (uncharacterized LOC104419666)
- LOC104422992 (uncharacterized LOC104422992)
- LOC104425191 (uncharacterized LOC104425191)
- LOC104421923 (telomere repeat-binding protein 4)

Identifier: 13.2.5
Parent bin: Cell cycle organisation > DNA replication
Child terms with annotated genes: Cell cycle organisation > DNA replication > telomere replication > telomerase ribonucleoprotein complex (2); Cell cycle organisation > DNA replication > telomere replication > telomere integrity maintenance complex (11); Cell cycle organisation > DNA replication > telomere replication > telomeric dsDNA-binding protein (8)
